Path2Models BMID000000141553: Nitrogen metabolism
Organism: Thioalkalivibrio sp. (strain K90mix)
21 reactions and 27 genes.
The model assigns no subsystems; reactions are grouped by the KEGG pathway of their KEGG reaction, so a group may be only a fragment of its pathway. Arrows are two-way because the pipeline did not curate directions.

- H(+) + L-glutamine zwitterion + ADP + phosphate <=> NH4(+) + ATP + L-glutamate in the intracellular. L-Glutamate:ammonia ligase (ADP-forming) (EC 6.3.1.2), encoded by TK90_2577 or MetaCyc_GH8D_2633_MONOMER.
- H(+) + 2-oxoglutarate + L-glutamine zwitterion + NADPH <=> NADP(+) + 2 L-glutamate in the intracellular. L-Glutamate:NADP+ oxidoreductase (transaminating) (EC 1.4.1.13), encoded by TK90_0265 or TK90_0271 or TK90_1241 or TK90_0032 or TK90_1756 or TK90_2515 or TK90_2520 or MetaCyc_GH8D_273_MONOMER or MetaCyc_GH8D_1556_MONOMER.
- H(+) + NADH(2-) + 2-oxoglutarate + L-glutamine zwitterion <=> NAD(+) + 2 L-glutamate in the intracellular. L-glutamate:NAD+ oxidoreductase (transaminating) (EC 1.4.1.14), encoded by TK90_0265 or TK90_0271 or TK90_1241 or TK90_0032 or TK90_1756 or TK90_2515 or TK90_2520 or MetaCyc_GH8D_273_MONOMER.
- H2O + NAD(+) + L-glutamate <=> H(+) + NADH(2-) + NH4(+) + 2-oxoglutarate in the intracellular. L-glutamate:NAD+ oxidoreductase (deaminating) (EC 1.4.1.2, 1.4.1.3, 1.4.1.4), encoded by TK90_0265 or TK90_0271 or TK90_1241.
- H2O + NADP(+) + L-glutamate <=> H(+) + NH4(+) + 2-oxoglutarate + NADPH in the intracellular. L-Glutamate:NADP+ oxidoreductase (deaminating) (EC 1.4.1.13, 1.4.1.2, 1.4.1.3, 1.4.1.4), encoded by TK90_0265 or TK90_0271 or TK90_1241 or MetaCyc_GH8D_273_MONOMER or MetaCyc_GH8D_1556_MONOMER.
- 2 H(+) + 2 reduced ferredoxin + 2-oxoglutarate + L-glutamine zwitterion <=> 2 oxidized ferredoxin + 2 L-glutamate in the intracellular. L-glutamate:ferredoxin oxidoreductase (transaminating) (EC 1.4.7.1), encoded by MetaCyc_GH8D_273_MONOMER or MetaCyc_GH8D_267_MONOMER.
- nitrite + 2 oxidized ferredoxin + H2O <=> 2 reduced ferredoxin + nitrate in the intracellular. nitrite:ferredoxin oxidoreductase (EC 1.7.7.2), encoded by TK90_0670.
- 7 H(+) + nitrite + 6 reduced ferredoxin <=> NH4(+) + 6 oxidized ferredoxin + 2 H2O in the intracellular. Ammonia:ferredoxin oxidoreductase (EC 1.7.7.1), encoded by TK90_0668 or TK90_0669.
- 5 H(+) + 3 NADH(2-) + nitrite <=> NH4(+) + 2 H2O + 3 NAD(+) in the intracellular. NIRBD-RXN.c (EC 1.6.6.-, 1.7.1.4), encoded by TK90_0668 or TK90_0669.
- H(+) + NADH(2-) + nitrate <=> nitrite + H2O + NAD(+) in the intracellular. nitrite:NAD+ oxidoreductase (EC 1.17.3.2, 1.7.1.1, 1.7.1.2), encoded by TK90_0670.
- nitrite + H2O + an oxidized electron acceptor <=> nitrate + AH2 in the intracellular. nitrite:acceptor oxidoreductase (EC 1.7.99.4), encoded by TK90_0670 or MetaCyc_GH8D_144_MONOMER.
- H(+) + nitrate + NADPH <=> nitrite + H2O + NADP(+) in the intracellular. nitrite:NADP+ oxidoreductase (EC 1.7.1.1, 1.7.1.2, 1.7.1.3), encoded by TK90_0670.
- 5 H(+) + nitrite + 3 NADPH <=> NH4(+) + 2 H2O + 3 NADP(+) in the intracellular. Nitrite reductase (NAD(P)H) (EC 1.7.1.4), encoded by TK90_0668 or TK90_0669 or MetaCyc_GH8D_688_MONOMER or MetaCyc_GH8D_689_MONOMER.
- 2 H2O + a nitrile <=> NH4(+) + fatty acid anion in the intracellular. Nitrile aminohydrolase (EC 3.5.5.1, 3.5.5.2, 3.5.5.5, 3.5.5.7), encoded by TK90_1987 or MetaCyc_GH8D_1229_MONOMER or MetaCyc_GH8D_2033_MONOMER or MetaCyc_GH8D_2405_MONOMER.
- 3 H(+) + carbamoyl phosphate(2-) + 2 ADP + phosphate <=> CO(2) + NH4(+) + H2O + 2 ATP in the intracellular. Carbon-dioxide:ammonia ligase (ADP-forming,carbamate-phosphorylating) (EC 6.3.4.16), encoded by TK90_1784 or MetaCyc_GH8D_719_MONOMER or MetaCyc_GH8D_720_MONOMER.
- H(+) + CO(2) + carbamate <=> H(+) + isocyanic acid + bicarbonate in the intracellular. Cyanate C-N-lyase (EC 4.2.1.104), encoded by TK90_0961.
- 2 H(+) + carbamate <=> CO(2) + NH4(+) in the intracellular. carbamate hydro-lyase (EC 3.5.1.110, 4.2.1.104), no gene assigned.
- 6 H(+) + nitrite + 6 ferrocytochrome c <=> NH4(+) + 2 H2O + 6 ferricytochrome c in the intracellular. ammonia:ferricytochrome-c oxidoreductase (EC 1.7.2.2), encoded by TK90_0668 or TK90_0669.
- H2O + nitric oxide + ferricytochrome c <=> H(+) + nitrite + ferrocytochrome c in the intracellular. nitric-oxide:ferricytochrome-c oxidoreductase (EC 1.7.2.1), encoded by TK90_1652.
- H2O + nitric oxide + an oxidized azurin <=> H(+) + nitrite + a reduced azurin in the intracellular. nitric-oxide:oxidized azurin oxidoreductase (EC 1.7.2.1), encoded by TK90_1652.
- ATP + carbamate <=> carbamoyl phosphate(2-) + ADP in the intracellular. ATP:carbamate phosphotransferase (EC 2.7.2.2, 6.3.4.16), encoded by TK90_1784.